Exchange/demand reaction in Enterococcus sp 7L76
Subsystem of AGORA2 Enterococcus sp 7L76, a genome-scale metabolic model of Enterococcus sp 7L76, version 2.01. It holds 150 reactions and 127 genes.

reaction | equation | compartment | EC | gene rule | PMID
DM_atp_c_: Demand for ATP, Cytosolic | ATP + Water => ADP + proton + hydrogenphosphate | cytosol | - | - | -
dreplication: DNA replication | => DNA replication | cytosol | - | 657310.3.peg.1070 or 657310.3.peg.1089 or 657310.3.peg.1181 or 657310.3.peg.1246 or 657310.3.peg.1426 or 657310.3.peg.1468 or (657310.3.peg.1613 and 657310.3.peg.1614) or 657310.3.peg.2083 or 657310.3.peg.2108 or (657310.3.peg.2302 and 657310.3.peg.2303) or (657310.3.peg.2443 and 657310.3.peg.2444 and 657310.3.peg.2447 and 657310.3.peg.2448 and 657310.3.peg.2449) or 657310.3.peg.2493 or 657310.3.peg.2546 or 657310.3.peg.2783 or (657310.3.peg.2800 and 657310.3.peg.2801) or 657310.3.peg.2812 or (657310.3.peg.36 and 657310.3.peg.37 and 657310.3.peg.38) or 657310.3.peg.573 or (657310.3.peg.69 and 657310.3.peg.70) or 657310.3.peg.701 | -
pbiosynthesis: Protein biosynthesis | => Protein biosynthesis | cytosol | - | (657310.3.peg.1019 and 657310.3.peg.1020 and 657310.3.peg.1021) or 657310.3.peg.1034 or (657310.3.peg.1108 and 657310.3.peg.1110) or 657310.3.peg.119 or 657310.3.peg.1292 or (657310.3.peg.1327 and 657310.3.peg.1329) or 657310.3.peg.1366 or (657310.3.peg.1379 and 657310.3.peg.1380) or 657310.3.peg.1514 or (657310.3.peg.1609 and 657310.3.peg.1610 and 657310.3.peg.1611) or 657310.3.peg.161 or 657310.3.peg.1722 or 657310.3.peg.1936 or (657310.3.peg.2048 and 657310.3.peg.2053) or 657310.3.peg.2099 or 657310.3.peg.2106 or (657310.3.peg.2188 and 657310.3.peg.2189) or (657310.3.peg.2214 and 657310.3.peg.2215) or 657310.3.peg.2307 or 657310.3.peg.2313 or (657310.3.peg.2347 and 657310.3.peg.2348) or 657310.3.peg.2402 or 657310.3.peg.2442 or (657310.3.peg.2492 and 657310.3.peg.2494 and 657310.3.peg.2496) or 657310.3.peg.263 or (657310.3.peg.2661 and 657310.3.peg.2663) or 657310.3.peg.2696 or (657310.3.peg.322 and 657310.3.peg.323) or (657310.3.peg.536 and 657310.3.peg.537) or 657310.3.peg.566 or 657310.3.peg.574 or (657310.3.peg.657 and 657310.3.peg.662 and 657310.3.peg.663) or 657310.3.peg.672 or 657310.3.peg.698 or 657310.3.peg.724 or (657310.3.peg.770 and 657310.3.peg.771) or (657310.3.peg.776 and 657310.3.peg.777 and 657310.3.peg.778 and 657310.3.peg.779 and 657310.3.peg.780 and 657310.3.peg.781 and 657310.3.peg.782 and 657310.3.peg.783 and 657310.3.peg.784 and 657310.3.peg.785 and 657310.3.peg.786 and 657310.3.peg.787 and 657310.3.peg.788 and 657310.3.peg.789 and 657310.3.peg.790 and 657310.3.peg.791 and 657310.3.peg.792 and 657310.3.peg.794 and 657310.3.peg.796 and 657310.3.peg.800 and 657310.3.peg.802 and 657310.3.peg.804) or (657310.3.peg.793 and 657310.3.peg.795 and 657310.3.peg.801) or 657310.3.peg.8 or 657310.3.peg.832 or 657310.3.peg.933 or 657310.3.peg.988 | -
rtranscription: RNA transcription | => RNA transcription | cytosol | - | 657310.3.peg.2084 and 657310.3.peg.2220 and 657310.3.peg.2221 and 657310.3.peg.2441 and 657310.3.peg.2451 and 657310.3.peg.2452 and 657310.3.peg.2536 and 657310.3.peg.264 and 657310.3.peg.2784 and 657310.3.peg.2819 and 657310.3.peg.444 and 657310.3.peg.803 and 657310.3.peg.975 | -
Boundary reactions, cytosol, leaves the system: 2-(Hydroxymethyl)phenol; Hydroquinone; Sodium; teichuronic acid (GlcA + GalNac, 45 repeating unit).
Boundary reactions, cytosol, both ways: 4,5-dihydroxy-2,3-pentanedione; Produced biomass; Peptidoglycan polymer (n-1 subunits).
Boundary reactions, extracellular space, both ways: 1,5-Diaminopentane; L-dopa; 4-Amino-5-hydroxymethyl-2-methylpyrimidine; 5-Fluorouracil; 7-Aminoclonazepam; Acetate; Acetaldehyde; N-acetyl-D-glucosamine; (R)-Acetoin; Adenosylcobalamin; D-alanine; L-alanine; L-alanyl-L-aspartate; L-alanyl-L-glutamine; L-alanyl-L-glutamate; L-alanylglycine; L-alanyl-L-histidine; L-alanyl-L-leucine; L-alanyl-L-threonine; Allantoin; 7-Amino Nitrozepam; L-arabinose; Arbutin; L-arginine; Arsenobetaine; L-asparagine; Biotin; calcium(2+); Cob(I)alamin; Cob(II)alamin; Cadmium; cellobiose; L-cysteinylglycine; Chloramphenicol; Choline; Choline sulfate; Chloride; Carbon dioxide; Co2+; L-Carnitine; cytosine; crotonobetaine; Cu2+; Clonazepam; Gemcitabine; 2,2-Difluorodeoxyuridine; Dopamine; 2-deoxy-D-ribose; Ethanolamine; Ethanol; 5-Fluorocytosine; Fe2+; Fe3+; Ferrichrome; Folate; Formate; D-Fructose; D-Galactose; galactitol; gamma-butyrobetaine; D-glucose; L-glutamine; L-glutamate; Glycine; Glycyl-L-asparagine; Glycyl-L-aspartate; glycine betaine; Glycerol; Glycerol 3-phosphate; Gly-Cys; Glycyl-L-glutamine; Glycyl-L-glutamate; Glycylleucine; Glycyl-L-methionine; Glycylphenylalanine; Glycylproline; Glycyl-L-tyrosine; proton; Water; Hg2+; L-histidine; Hypoxanthine; L-isoleucine; potassium; D-lactate; L-lactate; Lactulose; Lactose; L-leucine; L-lysine; L-malate; Maltose; Maltohexaose; maltotriose; D-Mannose; D-Methionine; L-methionine; L-methionyl-L-alanine; L-Methionine Sulfoxide; magnesium; Mn2+; D-Mannitol; Sodium; Nicotinate; Nitrosochloramphenicol; Ammonium; NMN; Nitrite; Nitrazepam, Benzalin, Neozepam; O2; Ornithine; Lead; L-phenylalanine; hydrogenphosphate; (R)-Pantothenate; Diphosphate; L-proline; Putrescine; Pyridoxal; R406; R788 (Fostamatinib); D-ribose; Riboflavin; Salicin; D-glucitol; D-serine; L-serine; sulfate; Spermidine; Succinate; Sucrose; Thiamin; Trehalose; L-tryptophan; L-tyrosine; uracil; L-valine; Xanthine; Zinc.